Organism: Gallus gallus
Source: TargetScanHuman 8.0
Method: default predictions from seed matches in 3' UTRs; a lower score predicts stronger repression; sites lie in this species' sequence aligned to the human 3' UTR, and genes are matched by the human symbol

Score from -0.4 to -0.2 (18):
AGFG1, C16orf47, CNOT4, FRYL, GTDC1, IPO7, NAP1L6, PAN3, PCDH10, RBMS1, RMND5A, RORB, SEC62, ST8SIA4, STRN3, TAOK3, TBC1D22B, ZBTB10

Score weaker than -0.2, or not scored (34):
ANKHD1-EIF4EBP3, AP5M1, APP, ARHGEF12, CCND2, CDK19, DNAH10OS, DSCAM, FIGN, FOS, GAB1, IMPG1, KIF26A, KIF5C, KPNB1, MAN2A1, MPRIP, NCKAP1, NCOA2, NFAT5, NOL4L, NUP153, PTPRE, QKI, RAPGEF2,
RUNX1, RUVBL1, SORCS1, SOX11, SPPL3, STRBP, TNPO1, TRPS1, UBXN7

microRNA family: miR-383-5p (seed GAUCAGA)
Members: gga-miR-383-5p AGAUCAGAAGGUGAUUGUGGCU
